MapMan bin: Lipid metabolism > lipid degradation > fatty acid degradation > glyoxylate cycle > acetate-malate shunt > peroxisomal acetyl-CoA synthetase (ACN/BZU)
Species: Sorghum bicolor
Database: MapMan bin assignment (PLAZA 5.0)
Identifier: 5.7.3.6.6.1
Parent bin: Lipid metabolism > lipid degradation > fatty acid degradation > glyoxylate cycle > acetate-malate shunt

Genes assigned to this bin (2):
- LOC8083997 (acetate/butyrate--CoA ligase AAE7, peroxisomal)
- LOC8083998 (acetate/butyrate--CoA ligase AAE7, peroxisomal)
